galactolipid biosynthesis I

Organism: Chlamydomonas reinhardtii
Source: ChlamyCyc 9.0 (computationally predicted pathway/genome database)

Reaction steps:
1. UDP-α-D-galactose + a 1,2-diacyl-sn-glycerol => a 1,2-diacyl-3-O-(β-D-galactopyranosyl)-sn-glycerol + UDP + H+ (EC 2.4.1.46; 2.4.1.46-RXN)
   enzyme: monogalactosyldiacylglycerol synthase, encoded by Cre13.g585301; evidence: computational
2. 2 1,2-diacyl-3-O-(β-D-galactopyranosyl)-sn-glycerol => a 1,2-diacyl-sn-glycerol + a 1,2-diacyl-3-O-[β-D-galactosyl-(1→6)-β-D-galactosyl]-sn-glycerol (EC 2.4.1.184; RXN-1226)
   no enzyme is linked to this step in the database
3. a 1,2-diacyl-3-O-(β-D-galactopyranosyl)-sn-glycerol + a 1,2-diacyl-3-O-[β-D-galactosyl-(1→6)-β-D-galactosyl]-sn-glycerol => a trigalactosyldiacylglycerol + a 1,2-diacyl-sn-glycerol (EC 2.4.1.184; RXN-9721)
   no enzyme is linked to this step in the database
4. a 1,2-diacyl-3-O-(β-D-galactopyranosyl)-sn-glycerol + a trigalactosyldiacylglycerol => a tetragalactosyldiacylglycerol + a 1,2-diacyl-sn-glycerol (EC 2.4.1.184; RXN-16635)
   no enzyme is linked to this step in the database
5. UDP-α-D-galactose + a 1,2-diacyl-3-O-(β-D-galactopyranosyl)-sn-glycerol => an α,β-digalactosyldiacylglycerol + UDP + H+ (EC 2.4.1.241; RXN-1225)
   enzyme: digalactosyldiacylglycerol synthase, encoded by Cre13.g583600; evidence: computational
   follows step 1

Genes (2): Cre13.g585301, Cre13.g583600

Identifier: PWY-401
Synonyms: galactosylglyceride biosynthesis I; glycosylglyceride biosynthesis
Pathway class: Glycolipid Biosynthesis
Evidence: computational

Summary:
Supporting evidence for this pathway in Chlamydomonas reinhardtii: This pathway is on the list of Common Viridiplantae Pathways (CVP) generated for the COMET project, which includes pathways that are thought to be present in all or most Viridiplantae species including algae. All UPP pathways are automatically imported into databases regardless of Pathologic predictions.

Summary from MetaCyc:

General Background

The galactolipids monogalactosyldiacylglycerol (MGDG) and digalactosyldiacylglycerol (DGDG) are prevalent membrane lipids in organisms that carry out oxygenic photosynthesis, such as land plants, algae, and cyanobacteria. MGDG and DGDG constitute about 50% and 30%, respectively, of the total lipids in the majority of photosynthetic membranes.

Crystallographic analysis of photosystem complexes revealed that stoichiometric amounts of both types of galactolipids are bound in the interior of photosystem complexes [PMID 16963124, 21499260], and it has been shown that a galactolipid-deficient mutant of Arabidopsis thaliana lacks photosynthetic activity [PMID 17940034].

About This Pathway

The biosynthesis of galactolipids in plants is localized to the envelope membranes of chloroplasts. Thus both MGDG and DGDG have to be transported to the thylakoid membranes during chloroplast development.

The glycosylglycerides are synthesized using diacylglycerol (DAG) as the starting compound. The first enzyme of galactolipid synthesis, EC 2.4.1.46, was isolated from cucumber seedlings [PMID 8990209]. This enzyme transfers a galactose residue from UDP-α-D-galactose onto diacylglycerol. The enzyme inverts the anomeric configuration of the galactose, resulting in a β bond to DAG. Three genes encoding MGDG synthases were isolated from Arabidopsis [PMID 11553816]. However, only AT4G31780 is crucial for the synthesis of most of the MGDG lipid required for thylakoid membrane assembly in chloroplasts. AT5G20410 and AT2G11810 are only expressed in certain plant organs or under specific conditions such as phosphate limitation [PMID 18808455].

The second enzyme involved is EC 2.4.1.241. Arabidopsis contains two genes encoding the enzyme - AT3G11670 and AT4G00550 [PMID 10381884]. Both are UDP-galactose-dependent galactosyltransferases that transfer galactose from UDP-α-D-galactose onto MGDG with retention of the anomeric configuration of the sugar moiety.

In addition to MGDG and DGDG, plants contain low amounts of oligogalactolipids with three or four galactose residues in their head groups. The synthesis of these oligogalactolipids is independent of DGDG synthases AT3G11670 and AT4G00550, and is carried out by EC 2.4.1.184 (GGGT) [PMID 12743031], which is encoded by the AT3G06510 gene [PMID 20798281]. GGGT is not related to glycosyltransferases and belongs to the family of glycosylhydrolases. The enzyme acts on MGDG, converting it into di-, tri-, and tetragalactosyldiacylglycerol during low temperature stress. The galactosyl linkages are all in β form [PMID 12743031]. The GGGT activity provides an important mechanism for the stabilization of the chloroplast membranes during freezing and drought stress. SFR2 is essential for the adaptation of Arabidopsis to freezing stress [PMID 15258268, 18466306]
